Phosphatidylethanolamine biosynthesis in Aliarcobacter butzleri RM4018

Class: Phospholipid metabolism. Proteins placed by automatic annotation (unreviewed entries).

Other members. Genes: psd (Abu_2192, A8EWT3)
